One subsystem of AGORA2 Anaerotignum propionicum DSM 1682, a genome-scale metabolic model of Anaerotignum propionicum DSM 1682, version 2.01: 6 reactions.

- ATP + Cobinamide + H+ <=> Adenosyl cobinamide + triphosphate(5-) in the cytosol. Cobinamide adenyltransferase (EC 2.5.1.17), no gene assigned. MetaNetX MNXR81868.
- Adenosyl cobinamide + ATP => Adenosyl cobinamide phosphate + ADP + H+ in the cytosol. Adenosyl cobinamide kinase (EC 2.7.1.156), no gene assigned. MetaNetX MNXR81559.
- Adenosyl cobinamide phosphate + GTP + H+ => Adenosine-GDP-cobinamide + Diphosphate in the cytosol. Adenosyl cobinamide phosphate guanyltransferase (EC 2.7.1.156), no gene assigned. MetaNetX MNXR356.
- Adenosine-GDP-cobinamide + N1-(alpha-D-ribosyl)-5,6-dimethylbenzimidazole => Adenosylcobalamin + GMP + H+ in the cytosol. Adenosylcobalamin 5-phosphate synthase (EC 3.1.3.73), no gene assigned. MetaNetX MNXR81563.
- 2 S-Adenosyl-L-methionine + Coproporphyrinogen III => 2 CO2 + 2 5-Deoxyadenosine + 2 L-methionine + Protoporphyrinogen IX in the cytosol. Oxygen Independent coproporphyrinogen-III oxidase (EC 1.3.99.22), no gene assigned. MetaNetX MNXR1273.
- N1-(5-Phospho-alpha-D-ribosyl)-5,6-dimethylbenzimidazole + H2O => phosphate + N1-(alpha-D-ribosyl)-5,6-dimethylbenzimidazole in the cytosol. alpha-ribazole 5-phosphate phosphatase (EC 3.1.3.-), no gene assigned. MetaNetX MNXR4671.

Subsystem: Vitamin B12 metabolism